A KEGG organism pathway
Organism: Methanococcus vannielii (Prokaryotes > Archaea > Methanobacteriota > Methanococcus)
Genes are placed on KEGG's reference pathway by orthology. The organism may not use every step.

Reaction sequence 1
1) L-Arginine => Agmatine. L-Arginine <=> Agmatine + CO2 (R00566, EC 4.1.1.19). Catalysed by arginine decarboxylase: Mevan_0894.
2) Agmatine => Putrescine. Agmatine + H2O <=> Putrescine + Urea (R01157, EC 3.5.3.11). Catalysed by agmatinase: Mevan_0897.
3) New starting compound: S-Adenosyl-L-methionine => S-Adenosylmethioninamine. S-Adenosyl-L-methionine + H+ <=> S-Adenosylmethioninamine + CO2 (R00178, EC 4.1.1.50). Catalysed by S-adenosylmethionine decarboxylase: Mevan_0895.
4) S-Adenosylmethioninamine + Putrescine => Spermidine. S-Adenosylmethioninamine + Putrescine <=> 5'-Methylthioadenosine + Spermidine (R01920, EC 2.5.1.16). Catalysed by spermidine synthase: Mevan_0896.

Further reactions
Creatinine => N-Methylhydantoin. Creatinine + H2O <=> N-Methylhydantoin + Ammonia (R02922, EC 3.5.4.21). Catalysed by cytosine/creatinine deaminase: Mevan_0051.
L-erythro-4-Hydroxyglutamate => (4R)-4-Hydroxy-2-oxoglutarate. L-erythro-4-Hydroxyglutamate + 2-Oxoglutarate <=> (4R)-4-Hydroxy-2-oxoglutarate + L-Glutamate (R05052, EC 2.6.1.1). Catalysed by aspartate aminotransferase: Mevan_0395.

Other genes on the map
Mevan_0533: LOR/SDH bifunctional protein conserved domain protein [K28013; EC 4.3.1.12]

The pathway described above: Arginine and proline metabolism - Methanococcus vannielii
KEGG pathway mvn00330
Class: Metabolism > Amino acid metabolism

Modules complete in this genome
Polyamine biosynthesis, arginine => agmatine => putrescine => spermidine (M00133)
